MapMan bin: Protein modification > phosphorylation > protein serine/threonine phosphatase superfamily > PPP Fe-Zn-dependent phosphatase families > PP4-class phosphatase complex > regulatory component PP4R3
Species: Anthoceros agrestis
Database: MapMan bin assignment (PLAZA 5.0)
Identifier: 18.4.25.1.3.3
Parent bin: Protein modification > phosphorylation > protein serine/threonine phosphatase superfamily > PPP Fe-Zn-dependent phosphatase families > PP4-class phosphatase complex

Genes assigned to this bin (3):
- AagrBONN_evm.TU.Sc2ySwM_368.2044
- AagrBONN_evm.TU.Sc2ySwM_117.3429
- AagrBONN_evm.TU.Sc2ySwM_368.1762
